Organism: Propionispira arboris. Proteins placed by automatic annotation (unreviewed entries).

Sub-pathway: propanoate from L-threonine
Step 1 of 4: threonine ammonia-lyase (EC 4.3.1.19). Genes: SAMN05660742_109109 (A0A1H6ZFS5)
  L-threonine = 2-oxobutanoate + NH4(+) [RHEA:22108]

Pathway: L-threonine degradation via propanoate pathway (amino-acid degradation) in Propionispira arboris.
